A KEGG organism pathway
Organism: Prevotella melaninogenica (Prokaryotes > Bacteria > Bacteroidota > Prevotella)
The steps and any description are KEGG's general ones. This genome's genes are matched to them by orthology.

Reactions:
L-Glutamate <=> Ammonia + 2-Oxoglutarate. L-Glutamate + NADP+ + H2O <=> 2-Oxoglutarate + Ammonia + NADPH + H+ (R00248, EC 1.4.1.13, 1.4.1.4). Catalysed by glutamate dehydrogenase (NADP+): gdh (HMPREF0659_A5353), gdhA (HMPREF0659_A5590); glutamate synthase (NADPH) small chain: gltA (HMPREF0659_A6962).
L-Glutamine + 2-Oxoglutarate => L-Glutamate. 2 L-Glutamate + NADP+ <=> L-Glutamine + 2-Oxoglutarate + NADPH + H+ (R00114, EC 1.4.1.13). Catalysed by glutamate synthase (NADPH) small chain: gltA.
L-Glutamate => L-Glutamine. ATP + L-Glutamate + Ammonia <=> ADP + Orthophosphate + L-Glutamine (R00253, EC 6.3.1.2). Catalysed by glutamine synthetase: glnA (HMPREF0659_A5221), HMPREF0659_A5527.
L-Glutamine => Ammonia + L-Glutamate. L-Glutamine + H2O <=> L-Glutamate + Ammonia (R00256, EC 6.3.5.5). Catalysed by carbamoyl-phosphate synthase large subunit: carB (HMPREF0659_A5879), HMPREF0659_A5893; carbamoyl-phosphate synthase small subunit: carA (HMPREF0659_A5880).
L-Glutamine => Carbamoyl phosphate. 2 ATP + L-Glutamine + HCO3- + H2O <=> 2 ADP + Orthophosphate + L-Glutamate + Carbamoyl phosphate (R00575, EC 6.3.5.5). Catalysed by carbamoyl-phosphate synthase large subunit: carB, HMPREF0659_A5893; carbamoyl-phosphate synthase small subunit: carA.
L-Glutamine => D-Glucosamine 6-phosphate. L-Glutamine + D-Fructose 6-phosphate <=> L-Glutamate + D-Glucosamine 6-phosphate (R00768, EC 2.6.1.16). Catalysed by glutamine---fructose-6-phosphate transaminase (isomerizing): glmS (HMPREF0659_A5882).
L-Glutamine => 5-Phosphoribosylamine. 5-Phosphoribosylamine + Diphosphate + L-Glutamate <=> L-Glutamine + 5-Phospho-alpha-D-ribose 1-diphosphate + H2O (R01072, EC 2.4.2.14). Catalysed by amidophosphoribosyltransferase: HMPREF0659_A5881.
L-Aspartate <=> Oxaloacetate. L-Aspartate + 2-Oxoglutarate <=> Oxaloacetate + L-Glutamate (R00355, EC 2.6.1.1). Catalysed by aspartate aminotransferase: HMPREF0659_A5403, HMPREF0659_A6793.
L-Aspartate => Oxaloacetate. L-Aspartate + H2O + Oxygen <=> Oxaloacetate + Ammonia + Hydrogen peroxide (R00357, EC 1.4.3.16). Catalysed by L-aspartate oxidase: nadB (HMPREF0659_A6950).
L-Aspartate => L-Asparagine. ATP + L-Aspartate + Ammonia <=> AMP + Diphosphate + L-Asparagine (R00483, EC 6.3.1.1). Catalysed by aspartate--ammonia ligase: asnA (HMPREF0659_A5982).
L-Asparagine => L-Aspartate. L-Asparagine + H2O <=> L-Aspartate + Ammonia (R00485, EC 3.5.1.1). Catalysed by L-asparaginase: HMPREF0659_A6644.
L-Aspartate => Fumarate. L-Aspartate <=> Fumarate + Ammonia (R00490, EC 4.3.1.1). Catalysed by aspartate ammonia-lyase: HMPREF0659_A5072.
L-Aspartate => N6-(1,2-Dicarboxyethyl)-AMP. GTP + IMP + L-Aspartate <=> GDP + Orthophosphate + N6-(1,2-Dicarboxyethyl)-AMP (R01135, EC 6.3.4.4). Catalysed by adenylosuccinate synthase: purA (HMPREF0659_A5774).
N6-(1,2-Dicarboxyethyl)-AMP => Fumarate. N6-(1,2-Dicarboxyethyl)-AMP <=> Fumarate + AMP (R01083, EC 4.3.2.2). Catalysed by adenylosuccinate lyase: purB (HMPREF0659_A6153).
L-Aspartate => N-Carbamoyl-L-aspartate. Carbamoyl phosphate + L-Aspartate <=> Orthophosphate + N-Carbamoyl-L-aspartate (R01397, EC 2.1.3.2). Catalysed by aspartate carbamoyltransferase catalytic subunit: pyrB (HMPREF0659_A6846); aspartate carbamoyltransferase regulatory subunit: pyrI (HMPREF0659_A6849).

The pathway described above: Alanine, aspartate and glutamate metabolism - Prevotella melaninogenica
KEGG pathway pmz00250
Class: Metabolism > Amino acid metabolism
